A KEGG organism pathway
Organism: Fusarium keratoplasticum (Eukaryotes > Fungi > Ascomycetes > Sordariomycetes)
Projected from a reference pathway through KEGG orthologs, so not all of it need apply to this organism.

Reaction sequence 1
Step 1: L-Glutamate => 4-Aminobutanoate. L-Glutamate <=> 4-Aminobutanoate + CO2 (R00261, EC 4.1.1.15). Catalysed by glutamate decarboxylase: NCS57_00024300, NCS57_00585200.
Step 2: 4-Aminobutanoate <=> Succinate semialdehyde. 4-Aminobutanoate + 2-Oxoglutarate <=> Succinate semialdehyde + L-Glutamate (R01648, EC 2.6.1.19). Catalysed by 4-aminobutyrate aminotransferase / (S)-3-amino-2-methylpropionate transaminase: NCS57_00616600, NCS57_00952900, NCS57_01029100.
Step 3: Succinate semialdehyde => Succinate. Succinate semialdehyde + NAD+ + H2O <=> Succinate + NADH + H+ (R00713, EC 1.2.1.16). Catalysed by succinate-semialdehyde dehydrogenase / glutarate-semialdehyde dehydrogenase: NCS57_00141000, NCS57_00517600, NCS57_00532800, NCS57_00616500, NCS57_00796400, NCS57_00847700, NCS57_00940700, NCS57_00952800, NCS57_01418200. Alternatively: Succinate semialdehyde + NADP+ + H2O <=> Succinate + NADPH + H+ (R00714, EC 1.2.1.16, 1.2.1.79). Catalysed by succinate-semialdehyde dehydrogenase / glutarate-semialdehyde dehydrogenase: NCS57_00141000, NCS57_00517600, NCS57_00532800, NCS57_00616500, NCS57_00796400, NCS57_00847700, NCS57_00940700, NCS57_00952800, NCS57_01418200.

Further reactions
L-Glutamate <=> Ammonia + 2-Oxoglutarate. L-Glutamate + NAD+ + H2O <=> 2-Oxoglutarate + Ammonia + NADH + H+ (R00243, EC 1.4.1.2). Catalysed by glutamate dehydrogenase: NCS57_00875100.
L-Glutamine + 2-Oxoglutarate => L-Glutamate. 2 L-Glutamate + NAD+ <=> L-Glutamine + 2-Oxoglutarate + NADH + H+ (R00093, EC 1.4.1.14). Catalysed by glutamate synthase (NADH): NCS57_00038200.
L-Glutamate <=> Ammonia + 2-Oxoglutarate. L-Glutamate + NADP+ + H2O <=> 2-Oxoglutarate + Ammonia + NADPH + H+ (R00248, EC 1.4.1.4). Catalysed by glutamate dehydrogenase (NADP+): NCS57_01127700.
L-Glutamate => L-Glutamine. ATP + L-Glutamate + Ammonia <=> ADP + Orthophosphate + L-Glutamine (R00253, EC 6.3.1.2). Catalysed by glutamine synthetase: NCS57_00458500, NCS57_00724500, NCS57_00787300.
L-Glutamine => Ammonia + L-Glutamate. L-Glutamine + H2O <=> L-Glutamate + Ammonia (R00256, EC 6.3.5.5). Catalysed by carbamoyl-phosphate synthase large subunit: NCS57_00062100; carbamoyl-phosphate synthase small subunit: NCS57_00267000; carbamoyl-phosphate synthase / aspartate carbamoyltransferase: NCS57_00277200.
L-Glutamine => Carbamoyl phosphate. 2 ATP + L-Glutamine + HCO3- + H2O <=> 2 ADP + Orthophosphate + L-Glutamate + Carbamoyl phosphate (R00575, EC 6.3.5.5). Catalysed by carbamoyl-phosphate synthase large subunit: NCS57_00062100; carbamoyl-phosphate synthase small subunit: NCS57_00267000; carbamoyl-phosphate synthase / aspartate carbamoyltransferase: NCS57_00277200.
2-Oxoglutaramate => 2-Oxoglutarate. 2-Oxoglutaramate + H2O <=> 2-Oxoglutarate + Ammonia (R00269, EC 3.5.1.3). Catalysed by omega-amidase: NCS57_00201100, NCS57_00722800.
L-Glutamine => D-Glucosamine 6-phosphate. L-Glutamine + D-Fructose 6-phosphate <=> L-Glutamate + D-Glucosamine 6-phosphate (R00768, EC 2.6.1.16). Catalysed by glutamine---fructose-6-phosphate transaminase (isomerizing): NCS57_00063900.
L-Glutamine => 5-Phosphoribosylamine. 5-Phosphoribosylamine + Diphosphate + L-Glutamate <=> L-Glutamine + 5-Phospho-alpha-D-ribose 1-diphosphate + H2O (R01072, EC 2.4.2.14). Catalysed by amidophosphoribosyltransferase: NCS57_00180000.
(S)-1-Pyrroline-5-carboxylate <=> L-Glutamate. (S)-1-Pyrroline-5-carboxylate + NAD+ + 2 H2O <=> L-Glutamate + NADH + H+ (R00707, EC 1.2.1.88). Catalysed by 1-pyrroline-5-carboxylate dehydrogenase: NCS57_00069500, NCS57_00174800, NCS57_00354600, NCS57_00993400, NCS57_01254000, NCS57_01319900, NCS57_01431400, NCS57_01465000.
(S)-1-Pyrroline-5-carboxylate <=> L-Glutamate. (S)-1-Pyrroline-5-carboxylate + NADP+ + 2 H2O <=> L-Glutamate + NADPH + H+ (R00708, EC 1.2.1.88). Catalysed by 1-pyrroline-5-carboxylate dehydrogenase: NCS57_00069500, NCS57_00174800, NCS57_00354600, NCS57_00993400, NCS57_01254000, NCS57_01319900, NCS57_01431400, NCS57_01465000.
L-Alanine <=> Pyruvate. L-Alanine + 2-Oxoglutarate <=> Pyruvate + L-Glutamate (R00258, EC 2.6.1.2). Catalysed by alanine transaminase: NCS57_00389500.
L-Alanine => Pyruvate. L-Alanine + Glyoxylate <=> Pyruvate + Glycine (R00369, EC 2.6.1.44). Catalysed by alanine-glyoxylate transaminase / serine-glyoxylate transaminase / serine-pyruvate transaminase: NCS57_00690800.
2-Oxosuccinamate => Oxaloacetate. 2-Oxosuccinamate + H2O <=> Oxaloacetate + Ammonia (R00348, EC 3.5.1.3). Catalysed by omega-amidase: NCS57_00201100, NCS57_00722800.
L-Aspartate <=> Oxaloacetate. L-Aspartate + 2-Oxoglutarate <=> Oxaloacetate + L-Glutamate (R00355, EC 2.6.1.1). Catalysed by aspartate aminotransferase, cytoplasmic: NCS57_00253300, NCS57_00984200, NCS57_01338200; aspartate aminotransferase, mitochondrial: NCS57_00709300.
L-Asparagine => L-Aspartate. L-Asparagine + H2O <=> L-Aspartate + Ammonia (R00485, EC 3.5.1.1). Catalysed by L-asparaginase: NCS57_00089600, NCS57_00185600, NCS57_00213500, NCS57_00305000, NCS57_01272100.
L-Aspartate <=> L-Asparagine. ATP + L-Aspartate + L-Glutamine + H2O <=> AMP + Diphosphate + L-Asparagine + L-Glutamate (R00578, EC 6.3.5.4). Catalysed by asparagine synthase (glutamine-hydrolysing): NCS57_00731200.
L-Aspartate => N6-(1,2-Dicarboxyethyl)-AMP. GTP + IMP + L-Aspartate <=> GDP + Orthophosphate + N6-(1,2-Dicarboxyethyl)-AMP (R01135, EC 6.3.4.4). Catalysed by adenylosuccinate synthase: NCS57_00708700.
N6-(1,2-Dicarboxyethyl)-AMP => Fumarate. N6-(1,2-Dicarboxyethyl)-AMP <=> Fumarate + AMP (R01083, EC 4.3.2.2). Catalysed by adenylosuccinate lyase: NCS57_00862300.
L-Aspartate => N-Carbamoyl-L-aspartate. Carbamoyl phosphate + L-Aspartate <=> Orthophosphate + N-Carbamoyl-L-aspartate (R01397, EC 2.1.3.2). Catalysed by carbamoyl-phosphate synthase / aspartate carbamoyltransferase: NCS57_00277200.
L-Aspartate => N-(L-Arginino)succinate. ATP + L-Citrulline + L-Aspartate <=> AMP + Diphosphate + N-(L-Arginino)succinate (R01954, EC 6.3.4.5). Catalysed by argininosuccinate synthase: NCS57_00061200.
N-(L-Arginino)succinate => Fumarate. N-(L-Arginino)succinate <=> Fumarate + L-Arginine (R01086, EC 4.3.2.1). Catalysed by argininosuccinate lyase: NCS57_00708000.

The pathway described above: Alanine, aspartate and glutamate metabolism - Fusarium keratoplasticum
KEGG pathway fkr00250
Class: Metabolism > Amino acid metabolism

Modules complete in this genome
GABA (gamma-Aminobutyrate) shunt (M00027)
